EMBL GEMs Mycobacterium goodii X7B: Pyruvate metabolism
Organism: Mycobacterium goodii X7B
14 reactions and 23 genes.
The model file names no subsystems; reactions are grouped by the subsystem or pathway that their identifiers have in BiGG, VMH, KEGG or MetaCyc, so a group may be only a fragment of its pathway.

- Acetate + ATP <=> Acetyl phosphate + ADP in the cytosol. Acetate kinase (EC 2.7.2.15), encoded by WP_049743157.1 or WP_049745287.1.
- Acetyl-CoA + Phosphate <=> Acetyl phosphate + CoA in the cytosol. Phosphotransacetylase (EC 2.3.1.8), encoded by WP_049743158.1.
- Acetate + ATP + CoA => Acetyl-CoA + AMP + Diphosphate in the cytosol. Acetyl-CoA synthetase (EC 6.2.1.1), encoded by WP_049743445.1 or WP_049748676.1 or WP_049749201.1.
- Acetaldehyde + CoA + NAD+ <=> Acetyl-CoA + H+ + NADH in the cytosol. Acetaldehyde dehydrogenase (acetylating) (EC 1.2.1.10), encoded by WP_049743078.1 or WP_049744752.1 or WP_083452786.1.
- Acetyl-CoA + 2 H+ + 2 NADH => CoA + Ethanol + 2 NAD+ in the cytosol. Acetaldehyde dehydrogenase, encoded by WP_083452786.1.
- Ethanol + NAD+ <=> Acetaldehyde + H+ + NADH in the cytosol. Alcohol dehydrogenase (ethanol) (EC 1.1.1.71), encoded by WP_049743494.1 or WP_049743961.1 or WP_049746538.1 or WP_049748386.1 or WP_049748954.1 or WP_049749112.1 or WP_083452730.1 or WP_083452786.1 or WP_083453224.1.
- Acetaldehyde + H+ + NADH => Ethanol + NAD+ in the cytosol. Alcohol dehydrogenase  reverse rxn  acetaldehyde   ethanol (EC 1.1.1.71), encoded by WP_049748386.1 or WP_049748954.1 or WP_049749112.1 or WP_083452786.1.
- Acetol + H+ + NADPH => (S)-Propane-1,2-diol + NADP+ in the cytosol. Aldose reductase (acetol), no gene assigned.
- FAD + L-Malate => FADH2 + Oxaloacetate in the cytosol. (S)-Malate:(acceptor) oxidoreductase (EC 1.1.5.4), encoded by WP_049747304.1.
- H+ + Oxaloacetate => CO2 + Pyruvate in the cytosol. Oxaloacetate decarboxylase (EC 4.1.1.3), encoded by WP_049744314.1.
- CoA + H+ + Pyruvate + Flavodoxin (oxidized) - obsolete => Acetyl-CoA + CO2 + Flavodoxin (reduced) - obsolete in the cytosol. Pyruvate flavodoxin oxidoreductase (EC 1.2.7.-, 1.2.7.1), encoded by WP_049743878.1 and WP_049744958.1.
- H+ + Pyruvate => Acetaldehyde + CO2 in the cytosol. Pyruvate decarboxylase (EC 4.1.1.1), encoded by WP_049744168.1.
- Reduced glutathione + D-Lactaldehyde + NAD+ <=> H+ + (R)-S-Lactoylglutathione + NADH in the cytosol. D-Lactaldehyde NAD+ oxidoreductase (glutathione-formylating), encoded by WP_049743961.1.
- L-Lactate + 2 Ferricytochrome c => Pyruvate + 2 Ferrocytochrome c C42H53FeN8O6S2 in the cytosol. L LACD, encoded by WP_049748190.1.